Pathway: Valine, leucine and isoleucine degradation - Misgurnus anguillicaudatus (oriental weatherfish)
KEGG pathway manu00280
Organism: Misgurnus anguillicaudatus (oriental weatherfish) (Eukaryotes > Animals > Fishes > Cypriniformes)
Projected from a reference pathway through KEGG orthologs, so not all of it need apply to this organism.
Class: Metabolism > Amino acid metabolism

[Leucine degradation, leucine => acetoacetate + acetyl-CoA (module M00036, complete in this genome)]
Step 1: L-Leucine <=> 4-Methyl-2-oxopentanoate. L-Leucine + 2-Oxoglutarate <=> 4-Methyl-2-oxopentanoate + L-Glutamate (R01090, EC 2.6.1.42). Catalysed by branched-chain amino acid aminotransferase: bcat1 (129432220), bcat2 (129436143).
Step 2: 4-Methyl-2-oxopentanoate + Enzyme N6-(lipoyl)lysine => [Dihydrolipoyllysine-residue (2-methylpropanoyl)transferase] S-(3-methylbutanoyl)dihydrolipoyllysine. 4-Methyl-2-oxopentanoate + Thiamin diphosphate <=> 3-Methyl-1-hydroxybutyl-ThPP + CO2 (R07601, EC 1.2.4.4). Catalysed by 2-oxoisovalerate dehydrogenase E1 component subunit alpha: bckdha (129419024); 2-oxoisovalerate dehydrogenase E1 component subunit beta: bckdhb (129447929). Then: 3-Methyl-1-hydroxybutyl-ThPP + Enzyme N6-(lipoyl)lysine <=> [Dihydrolipoyllysine-residue (2-methylpropanoyl)transferase] S-(3-methylbutanoyl)dihydrolipoyllysine + Thiamin diphosphate (R07602, EC 1.2.4.4). Catalysed by 2-oxoisovalerate dehydrogenase E1 component subunit alpha: bckdha; 2-oxoisovalerate dehydrogenase E1 component subunit beta: bckdhb.
Step 3: [Dihydrolipoyllysine-residue (2-methylpropanoyl)transferase] S-(3-methylbutanoyl)dihydrolipoyllysine => 3-Methylbutanoyl-CoA + Enzyme N6-(dihydrolipoyl)lysine. 3-Methylbutanoyl-CoA + Enzyme N6-(dihydrolipoyl)lysine <=> CoA + [Dihydrolipoyllysine-residue (2-methylpropanoyl)transferase] S-(3-methylbutanoyl)dihydrolipoyllysine (R04097, EC 2.3.1.168). Catalysed by 2-oxoisovalerate dehydrogenase E2 component (dihydrolipoyl transacylase): dbt (129454097).
Step 4: Enzyme N6-(dihydrolipoyl)lysine => Enzyme N6-(lipoyl)lysine. Enzyme N6-(dihydrolipoyl)lysine + NAD+ <=> Enzyme N6-(lipoyl)lysine + NADH + H+ (R07618, EC 1.8.1.4). Catalysed by dihydrolipoyl dehydrogenase: dld (129434140).
Step 5: From the product of step 3: 3-Methylbutanoyl-CoA => 3-Methylcrotonyl-CoA. 3-Methylbutanoyl-CoA + FAD <=> 3-Methylcrotonyl-CoA + FADH2 (R04095, EC 1.3.8.4, 1.3.8.7). Catalysed by acyl-CoA dehydrogenase: acadm (129442222); isovaleryl-CoA dehydrogenase: ivd (129417571).
Step 6: 3-Methylcrotonyl-CoA => 3-Methylglutaconyl-CoA. ATP + 3-Methylcrotonyl-CoA + HCO3- <=> ADP + Orthophosphate + 3-Methylglutaconyl-CoA (R04138, EC 6.4.1.4). Catalysed by 3-methylcrotonyl-CoA carboxylase alpha subunit: mccc1 (129454346); 3-methylcrotonyl-CoA carboxylase beta subunit: 129413844, mccc2 (129440619).
Step 7: 3-Methylglutaconyl-CoA <=> (S)-3-Hydroxy-3-methylglutaryl-CoA. (S)-3-Hydroxy-3-methylglutaryl-CoA <=> 3-Methylglutaconyl-CoA + H2O (R02085, EC 4.2.1.18). Catalysed by methylglutaconyl-CoA hydratase: auh (129447432).
Step 8: (S)-3-Hydroxy-3-methylglutaryl-CoA => Acetoacetate. (S)-3-Hydroxy-3-methylglutaryl-CoA <=> Acetyl-CoA + Acetoacetate (R01360, EC 4.1.3.4). Catalysed by hydroxymethylglutaryl-CoA lyase: hmgcll1 (129416480), hmgcl (129417899).

[Propanoyl-CoA metabolism, propanoyl-CoA => succinyl-CoA (module M00741, complete in this genome)]
Step 1: Propanoyl-CoA => (S)-Methylmalonyl-CoA. ATP + Propanoyl-CoA + HCO3- <=> ADP + Orthophosphate + (S)-Methylmalonyl-CoA (R01859, EC 6.4.1.3). Catalysed by propionyl-CoA carboxylase alpha subunit: pcca (129438668); propionyl-CoA carboxylase beta subunit: pccb (129442247).
Step 2: (S)-Methylmalonyl-CoA <=> (R)-Methylmalonyl-CoA. (R)-Methylmalonyl-CoA <=> (S)-Methylmalonyl-CoA (R02765, EC 5.1.99.1). Catalysed by methylmalonyl-CoA/ethylmalonyl-CoA epimerase: mcee (129442881).
Step 3: (R)-Methylmalonyl-CoA <=> Succinyl-CoA (R00833, EC 5.4.99.2). Catalysed by methylmalonyl-CoA mutase: mmut (129429711).

[Further reactions]
3-Methyl-2-oxobutanoic acid + Thiamin diphosphate => 2-Methyl-1-hydroxypropyl-ThPP. 3-Methyl-2-oxobutanoic acid + Thiamin diphosphate <=> 2-Methyl-1-hydroxypropyl-ThPP + CO2 (R07599, EC 1.2.4.4). Catalysed by 2-oxoisovalerate dehydrogenase E1 component subunit alpha: bckdha; 2-oxoisovalerate dehydrogenase E1 component subunit beta: bckdhb.
2-Methyl-1-hydroxypropyl-ThPP + Enzyme N6-(lipoyl)lysine <=> [Dihydrolipoyllysine-residue (2-methylpropanoyl)transferase] S-(2-methylpropanoyl)dihydrolipoyllysine + Thiamin diphosphate (R07600, EC 1.2.4.4). Catalysed by 2-oxoisovalerate dehydrogenase E1 component subunit alpha: bckdha; 2-oxoisovalerate dehydrogenase E1 component subunit beta: bckdhb.
(S)-3-Methyl-2-oxopentanoic acid + Thiamin diphosphate => 2-Methyl-1-hydroxybutyl-ThPP. (S)-3-Methyl-2-oxopentanoic acid + Thiamin diphosphate <=> 2-Methyl-1-hydroxybutyl-ThPP + CO2 (R07603, EC 1.2.4.4). Catalysed by 2-oxoisovalerate dehydrogenase E1 component subunit alpha: bckdha; 2-oxoisovalerate dehydrogenase E1 component subunit beta: bckdhb.
Enzyme N6-(lipoyl)lysine + 2-Methyl-1-hydroxybutyl-ThPP => [Dihydrolipoyllysine-residue (2-methylpropanoyl)transferase] S-(2-methylbutanoyl)dihydrolipoyllysine + Thiamin diphosphate. 2-Methyl-1-hydroxybutyl-ThPP + Enzyme N6-(lipoyl)lysine <=> [Dihydrolipoyllysine-residue (2-methylpropanoyl)transferase] S-(2-methylbutanoyl)dihydrolipoyllysine + Thiamin diphosphate (R07604, EC 1.2.4.4). Catalysed by 2-oxoisovalerate dehydrogenase E1 component subunit alpha: bckdha; 2-oxoisovalerate dehydrogenase E1 component subunit beta: bckdhb.
[Dihydrolipoyllysine-residue (2-methylpropanoyl)transferase] S-(2-methylbutanoyl)dihydrolipoyllysine => (S)-2-Methylbutanoyl-CoA + Enzyme N6-(dihydrolipoyl)lysine. (S)-2-Methylbutanoyl-CoA + Enzyme N6-(dihydrolipoyl)lysine <=> CoA + [Dihydrolipoyllysine-residue (2-methylpropanoyl)transferase] S-(2-methylbutanoyl)dihydrolipoyllysine (R03174, EC 2.3.1.168). Catalysed by 2-oxoisovalerate dehydrogenase E2 component (dihydrolipoyl transacylase): dbt.
(S)-2-Methylbutanoyl-CoA => 2-Methylbut-2-enoyl-CoA. (S)-2-Methylbutanoyl-CoA + Acceptor <=> 2-Methylbut-2-enoyl-CoA + Reduced acceptor (R03172, EC 1.3.8.1, 1.3.8.5, 1.3.8.7). Catalysed by butyryl-CoA dehydrogenase: acads (129446523); acyl-CoA dehydrogenase: acadm; short-chain 2-methylacyl-CoA dehydrogenase: acadsb (129421497).
2-Methylbut-2-enoyl-CoA => (2S,3S)-3-Hydroxy-2-methylbutanoyl-CoA. (2S,3S)-3-Hydroxy-2-methylbutanoyl-CoA <=> 2-Methylbut-2-enoyl-CoA + H2O (R04204, EC 4.2.1.17). Catalysed by enoyl-CoA hydratase: echs1 (129416686); enoyl-CoA hydratase / 3-hydroxyacyl-CoA dehydrogenase / 3,2-trans-enoyl-CoA isomerase: ehhadh (129452342); enoyl-CoA hydratase / long-chain 3-hydroxyacyl-CoA dehydrogenase: hadhab (129417841), hadhaa (129429768).
(2S,3S)-3-Hydroxy-2-methylbutanoyl-CoA <=> 2-Methylacetoacetyl-CoA. (2S,3S)-3-Hydroxy-2-methylbutanoyl-CoA + NAD+ <=> 2-Methylacetoacetyl-CoA + NADH + H+ (R04203, EC 1.1.1.178, 1.1.1.35). Catalysed by 3-hydroxyacyl-CoA dehydrogenase: hadh (129444129); enoyl-CoA hydratase / 3-hydroxyacyl-CoA dehydrogenase / 3,2-trans-enoyl-CoA isomerase: ehhadh; 3-hydroxyacyl-CoA dehydrogenase / 3-hydroxy-2-methylbutyryl-CoA dehydrogenase: hsd17b10 (129431225).
2-Methylacetoacetyl-CoA => Propanoyl-CoA + Acetyl-CoA. Propanoyl-CoA + Acetyl-CoA <=> CoA + 2-Methylacetoacetyl-CoA (R00927, EC 2.3.1.16). Catalysed by acetyl-CoA acyltransferase 2: acaa2 (129413496); acetyl-CoA acyltransferase: hadhb (129429042); acetyl-CoA acyltransferase 1: acaa1 (129426075).
Acetyl-CoA <=> Acetoacetyl-CoA. 2 Acetyl-CoA <=> CoA + Acetoacetyl-CoA (R00238, EC 2.3.1.16, 2.3.1.9). Catalysed by acetyl-CoA C-acetyltransferase: acat2 (129429126), acat1 (129446694); acetyl-CoA acyltransferase 2: acaa2; acetyl-CoA acyltransferase: hadhb; acetyl-CoA acyltransferase 1: acaa1.
Acetyl-CoA + Acetoacetyl-CoA => (S)-3-Hydroxy-3-methylglutaryl-CoA. (S)-3-Hydroxy-3-methylglutaryl-CoA + CoA <=> Acetyl-CoA + H2O + Acetoacetyl-CoA (R01978, EC 2.3.3.10). Catalysed by hydroxymethylglutaryl-CoA synthase: hmgcs1 (129446185).
[Dihydrolipoyllysine-residue (2-methylpropanoyl)transferase] S-(2-methylpropanoyl)dihydrolipoyllysine => 2-Methylpropanoyl-CoA + Enzyme N6-(dihydrolipoyl)lysine. 2-Methylpropanoyl-CoA + Enzyme N6-(dihydrolipoyl)lysine <=> CoA + [Dihydrolipoyllysine-residue (2-methylpropanoyl)transferase] S-(2-methylpropanoyl)dihydrolipoyllysine (R02662, EC 2.3.1.168). Catalysed by 2-oxoisovalerate dehydrogenase E2 component (dihydrolipoyl transacylase): dbt.
2-Methylpropanoyl-CoA => 2-Methylprop-2-enoyl-CoA. 2-Methylpropanoyl-CoA + Acceptor <=> 2-Methylprop-2-enoyl-CoA + Reduced acceptor (R02661, EC 1.3.8.1, 1.3.8.5, 1.3.8.7, 1.3.99.-). Catalysed by butyryl-CoA dehydrogenase: acads; acyl-CoA dehydrogenase: acadm; short-chain 2-methylacyl-CoA dehydrogenase: acadsb; isobutyryl-CoA dehydrogenase: acad8 (129437898).
2-Methylprop-2-enoyl-CoA => (S)-3-Hydroxyisobutyryl-CoA. 2-Methylprop-2-enoyl-CoA + H2O <=> (S)-3-Hydroxyisobutyryl-CoA (R04224, EC 4.2.1.17). Catalysed by enoyl-CoA hydratase: echs1; enoyl-CoA hydratase / 3-hydroxyacyl-CoA dehydrogenase / 3,2-trans-enoyl-CoA isomerase: ehhadh; enoyl-CoA hydratase / long-chain 3-hydroxyacyl-CoA dehydrogenase: hadhab, hadhaa.
(S)-3-Hydroxyisobutyryl-CoA => (S)-3-Hydroxyisobutyrate. (S)-3-Hydroxyisobutyryl-CoA + H2O <=> CoA + (S)-3-Hydroxyisobutyrate (R05064, EC 3.1.2.4). Catalysed by 3-hydroxyisobutyryl-CoA hydrolase: hibch (141350148).
(S)-3-Hydroxyisobutyrate <=> (S)-Methylmalonate semialdehyde. (S)-3-Hydroxyisobutyrate + NAD+ <=> (S)-Methylmalonate semialdehyde + NADH + H+ (R05066, EC 1.1.1.31). Catalysed by 3-hydroxyisobutyrate dehydrogenase: hibadhb (129447782), hibadha (129454860).
(S)-Methylmalonate semialdehyde => Methylmalonate. (S)-Methylmalonate semialdehyde + NAD+ + H2O <=> Methylmalonate + NADH + H+ (R03869, EC 1.2.1.3). Catalysed by aldehyde dehydrogenase (NAD+): aldh3a2b (129423425), aldh16a1 (129436073), aldh3a1 (129437936), aldh3a2a (129437938), 129440831; aldehyde dehydrogenase family 9 member A1: 129414195, 129414196, aldh9a1b (129442685); aldehyde dehydrogenase family 7 member A1: aldh7a1 (129446086).
Methylmalonate => (R)-Methylmalonyl-CoA. Methylmalonate + CoA + ATP <=> (R)-Methylmalonyl-CoA + AMP + Diphosphate (R03383, EC 6.2.1.-). Catalysed by malonyl-CoA/methylmalonyl-CoA synthetase: acsf3 (129452571).
(S)-Methylmalonate semialdehyde => Methylmalonate. Methylmalonate + Hydrogen peroxide <=> (S)-Methylmalonate semialdehyde + Oxygen + H2O (R03871, EC 1.2.3.1). Catalysed by aldehyde oxidase: aox5 (129452670), 129452671, 129452672, 129452674.
3-Methylcrotonyl-CoA <=> 3-Hydroxyisovaleryl-CoA. 3-Hydroxyisovaleryl-CoA <=> 3-Methylcrotonyl-CoA + H2O (R04137, EC 4.2.1.17). Catalysed by enoyl-CoA hydratase: echs1; enoyl-CoA hydratase / 3-hydroxyacyl-CoA dehydrogenase / 3,2-trans-enoyl-CoA isomerase: ehhadh; enoyl-CoA hydratase / long-chain 3-hydroxyacyl-CoA dehydrogenase: hadhab, hadhaa.
Acetoacetate <=> Acetoacetyl-CoA. Succinyl-CoA + Acetoacetate <=> Succinate + Acetoacetyl-CoA (R00410, EC 2.8.3.5). Catalysed by 3-oxoacid CoA-transferase: oxct1a (129413570), 129424268.
Acetoacetate => Acetoacetyl-CoA. ATP + Acetoacetate + CoA <=> AMP + Diphosphate + Acetoacetyl-CoA (R01357, EC 6.2.1.16). Catalysed by acetoacetyl-CoA synthetase: aacs (129439797).
L-Valine <=> 3-Methyl-2-oxobutanoic acid. L-Valine + 2-Oxoglutarate <=> 3-Methyl-2-oxobutanoic acid + L-Glutamate (R01214, EC 2.6.1.42). Catalysed by branched-chain amino acid aminotransferase: bcat1, bcat2.
(R)-3-Amino-2-methylpropanoate <=> 2-Methyl-3-oxopropanoate. (R)-3-Amino-2-methylpropanoate + Pyruvate <=> 2-Methyl-3-oxopropanoate + L-Alanine (R02050, EC 2.6.1.40). Catalysed by alanine-glyoxylate transaminase / (R)-3-amino-2-methylpropionate-pyruvate transaminase: agxt2 (129423162).
L-Isoleucine => (S)-3-Methyl-2-oxopentanoic acid. L-Isoleucine + H2O + Oxygen <=> (S)-3-Methyl-2-oxopentanoic acid + Ammonia + Hydrogen peroxide (R02197, EC 1.4.3.2). Catalysed by L-amino-acid oxidase: il4i1 (129437970).
L-Isoleucine <=> (S)-3-Methyl-2-oxopentanoic acid. L-Isoleucine + 2-Oxoglutarate <=> (S)-3-Methyl-2-oxopentanoic acid + L-Glutamate (R02199, EC 2.6.1.42). Catalysed by branched-chain amino acid aminotransferase: bcat1, bcat2.
L-3-Aminoisobutanoate <=> (S)-Methylmalonate semialdehyde. L-3-Aminoisobutanoate + 2-Oxoglutarate <=> (S)-Methylmalonate semialdehyde + L-Glutamate (R04188, EC 2.6.1.22). Catalysed by 4-aminobutyrate aminotransferase / (S)-3-amino-2-methylpropionate transaminase: abat (129436182).

[Modules complete in this genome]
Leucine degradation, leucine => acetoacetate + acetyl-CoA (M00036)
Propanoyl-CoA metabolism, propanoyl-CoA => succinyl-CoA (M00741)
